Adenosylcobalamin biosynthesis in Mangrovibacter phragmitis

Class: Cofactor biosynthesis. Proteins placed by automatic annotation (unreviewed entries).

Sub-pathway: cob(II)yrinate a,c-diamide from sirohydrochlorin (anaerobic route)
Step 6 of 10: cobalt-precorrin-5B (C(1))-methyltransferase (EC 2.1.1.195). Genes: cbiD (A9B99_03675, A0A1B7L8Z7)
  Co-precorrin-5B + S-adenosyl-L-methionine = Co-precorrin-6A + S-adenosyl-L-homocysteine [RHEA:26285]
Step 10 of 10: cobyrinate a,c-diamide synthase (glutamine-hydrolyzing) (EC 6.3.5.11). Genes: cbiA (A9B99_03690, A0A1B7L927)
  cob(II)yrinate + 2 L-glutamine + 2 ATP + 2 H2O = cob(II)yrinate a,c diamide + 2 L-glutamate + 2 ADP + 2 phosphate + 2 H(+) [RHEA:26289]

Sub-pathway: adenosylcobalamin from cob(II)yrinate a,c-diamide
Step 2 of 7: corrinoid adenosyltransferase (EC 2.5.1.17). Genes: A9B99_01310 (A0A1B7L7R1)
  2 cob(II)yrinate a,c diamide + reduced [electron-transfer flavoprotein] + 2 ATP = 2 adenosylcob(III)yrinate a,c-diamide + 2 triphosphate + oxidized [electron-transfer flavoprotein] + 3 H(+) [RHEA:11528]
  2 cob(II)alamin + reduced [electron-transfer flavoprotein] + 2 ATP = 2 adenosylcob(III)alamin + 2 triphosphate + oxidized [electron-transfer flavoprotein] + 3 H(+) [RHEA:28671]
Step 5 of 7: adenosylcobinamide-phosphate guanylyltransferase (EC 2.7.7.62); adenosylcobinamide kinase (EC 2.7.1.156). Genes: A9B99_03620 (A0A1B7L8X0)
  adenosylcob(III)inamide phosphate + GTP + H(+) = adenosylcob(III)inamide-GDP + diphosphate [RHEA:22712]
  adenosylcob(III)inamide + ATP = adenosylcob(III)inamide phosphate + ADP + H(+) [RHEA:15769]
  adenosylcob(III)inamide + GTP = adenosylcob(III)inamide phosphate + GDP + H(+) [RHEA:15765]
Step 7 of 7: adenosylcobinamide-GDP ribazoletransferase (EC 2.7.8.26). Genes: cobS (A9B99_03615, A0A1B7L9A6)
  alpha-ribazole + adenosylcob(III)inamide-GDP = adenosylcob(III)alamin + GMP + H(+) [RHEA:16049]
  alpha-ribazole 5'-phosphate + adenosylcob(III)inamide-GDP = adenosylcob(III)alamin 5'-phosphate + GMP + H(+) [RHEA:23560]

Sub-pathway: precorrin-2 from uroporphyrinogen III
Step 1 of 1: uroporphyrinogen-III C-methyltransferase (EC 2.1.1.107); precorrin-2 dehydrogenase (EC 1.3.1.76); sirohydrochlorin ferrochelatase (EC 4.99.1.4). Genes: cysG (A9B99_08055, A0A1B7L4P3)
  uroporphyrinogen III + 2 S-adenosyl-L-methionine = precorrin-2 + 2 S-adenosyl-L-homocysteine + H(+) [RHEA:32459]
  precorrin-2 + NAD(+) = sirohydrochlorin + NADH + 2 H(+) [RHEA:15613]
  siroheme + 2 H(+) = sirohydrochlorin + Fe(2+) [RHEA:24360]

Not placed at a step:
Member: threonine-phosphate decarboxylase (EC 4.1.1.81). Genes: A9B99_12255 (A0A1B7L1D5)
  O-phospho-L-threonine + H(+) = (R)-1-aminopropan-2-yl phosphate + CO2 [RHEA:11492]
Other members. Genes: A9B99_03670 (A0A1B7L8X2), A9B99_03650 (A0A1B7L8Y3), A9B99_03645 (A0A1B7L8Y6), cbiC (A9B99_03680, A0A1B7L8Z1), cobQ (A9B99_03625, A0A1B7L8Z3), A9B99_03635 (A0A1B7L923), A9B99_03660 (A0A1B7L988), A9B99_03665 (A0A1B7L9B6), cobD (A9B99_03685, A0A1B7LA85)
